Glycolysis in Thermococcus siculi

Class: Carbohydrate degradation. Proteins placed by automatic annotation (unreviewed entries).

Sub-pathway: D-glyceraldehyde 3-phosphate and glycerone phosphate from D-glucose
Step 2 of 4: glucose-6-phosphate isomerase (EC 5.3.1.9). Genes: A3L11_05620 (A0A2Z2MX50)
  alpha-D-glucose 6-phosphate = beta-D-fructose 6-phosphate [RHEA:11816]

Sub-pathway: D-glyceraldehyde 3-phosphate from glycerone phosphate
Step 1 of 1: triose-phosphate isomerase (EC 5.3.1.1). Genes: tpiA (A3L11_02520, A0A2Z2MIE8)
  D-glyceraldehyde 3-phosphate = dihydroxyacetone phosphate [RHEA:18585]

Sub-pathway: pyruvate from D-glyceraldehyde 3-phosphate
Step 1 of 5: glyceraldehyde-3-phosphate dehydrogenase (phosphorylating) (EC 1.2.1.12); glyceraldehyde-3-phosphate dehydrogenase (NAD(P)(+)) (phosphorylating) (EC 1.2.1.59). Genes: gap (A3L11_07910, A0A2Z2MR53)
  D-glyceraldehyde 3-phosphate + phosphate + NAD(+) = (2R)-3-phospho-glyceroyl phosphate + NADH + H(+) [RHEA:10300]
  D-glyceraldehyde 3-phosphate + phosphate + NADP(+) = (2R)-3-phospho-glyceroyl phosphate + NADPH + H(+) [RHEA:10296]
Step 2 of 5: phosphoglycerate kinase (EC 2.7.2.3). Genes: pgk (A3L11_09970, A0A2Z2MZU1)
  (2R)-3-phosphoglycerate + ATP = (2R)-3-phospho-glyceroyl phosphate + ADP [RHEA:14801]
Step 3 of 5: phosphoglycerate mutase (2,3-diphosphoglycerate-dependent) (EC 5.4.2.11); phosphoglycerate mutase (2,3-diphosphoglycerate-independent) (EC 5.4.2.12). Genes: apgM (A3L11_06885, A0A2Z2MQK6)
  (2R)-2-phosphoglycerate = (2R)-3-phosphoglycerate [RHEA:15901]
Step 4 of 5: phosphopyruvate hydratase (EC 4.2.1.11). Genes: eno (A3L11_02365, A0A2Z2ML40)
  (2R)-2-phosphoglycerate = phosphoenolpyruvate + H2O [RHEA:10164]
Step 5 of 5: pyruvate kinase (EC 2.7.1.40). Genes: A3L11_08865 (A0A2Z2MYW2)
  pyruvate + ATP = phosphoenolpyruvate + ADP + H(+) [RHEA:18157]

Not placed at a step:
Member: ADP-specific glucose/glucosamine kinase (EC 2.7.1.147). Genes: glkA (A3L11_05625, A0A2Z2MQ01)
  D-glucose + ADP = D-glucose 6-phosphate + AMP + H(+) [RHEA:11460]
  D-glucosamine + ADP = D-glucosamine 6-phosphate + AMP + H(+) [RHEA:62084]
Member: ADP-specific phosphofructokinase (EC 2.7.1.146). Genes: pfkC (A3L11_10255, A0A2Z2MQE7)
  beta-D-fructose 6-phosphate + ADP = beta-D-fructose 1,6-bisphosphate + AMP + H(+) [RHEA:20105]
Other members. Genes: A3L11_05005 (A0A2Z2MWT9)
